# Coenzyme metabolism > tetrahydrofolate metabolism > gamma-glutamyl hydrolase (GGH)

Organism: Physcomitrium patens
Source: MapMan bin assignment (MapMan store resource 542)

Genes assigned to this bin (4):
pp3c26_1140v3.1, pp3c9_2280v3.1, pp3c17_12060v3.1, pp3c17_4440v3.1

Identifier: 7.5.8
Parent bin: Coenzyme metabolism > tetrahydrofolate metabolism
